One subsystem of EMBL GEMs Mycoplasma sturni DSM 22021, a genome-scale metabolic model of Mycoplasma sturni DSM 22021: 9 reactions and 4 genes.
The model file names no subsystems; reactions are grouped by the subsystem or pathway that their identifiers have in BiGG, VMH, KEGG or MetaCyc, so a group may be only a fragment of its pathway.

1. Cystathionine b-lyase, EC 4.4.1.8
   L-Cystathionine + H2O → L-Homocysteine + Ammonium + Pyruvate  (cytosol)

2. Cystathionine beta synthase, EC 4.2.1.22
   L-Homocysteine + L-Serine → L-Cystathionine + H2O  (cytosol)

3. Homocysteine S-methyltransferase, EC 2.1.1.10
   S-Adenosyl-L-methionine + L-Homocysteine → S-Adenosyl-L-homocysteine + H+ + L-Methionine  (cytosol)

4. Cytosine 5 methyltransferase, EC 2.1.1.37
   S-Adenosyl-L-methionine + Cytosine ⇌ S-Adenosyl-L-homocysteine + H+ + 5-Methylcytosine  (cytosol)
   Genes: WP_036464945.1

5. Methionine adenosyltransferase, EC 2.5.1.6
   ATP + H2O + L-Methionine → S-Adenosyl-L-methionine + Phosphate + Diphosphate  (cytosol)
   Genes: WP_036464931.1

6. Methionine oxidation (spontaneous)
   Hydrogen peroxide + L-Methionine → H2O + L-Methionine Sulfoxide  (cytosol)
   Genes: none (spontaneous)

7. L-methionine-S-oxide reductase, EC 1.8.4.14
   L-Methionine Sulfoxide + Reduced thioredoxin → H2O + L-Methionine + Oxidized thioredoxin  (cytosol)
   Genes: WP_036464289.1 or (WP_036463626.1 and WP_036464289.1)

8. Methionine oxidation 2 (spontaneous)
   Hydrogen peroxide + L-Methionine → H2O + L-methionine-R-sulfoxide  (cytosol)
   Genes: none (spontaneous)

9. L-methionine-R-sulfoxide reductase, EC 1.8.4.14
   L-methionine-R-sulfoxide + Reduced thioredoxin → H2O + L-Methionine + Oxidized thioredoxin  (cytosol)
   Genes: WP_036464289.1

Genes: WP_036464945.1, WP_036464931.1, WP_036464289.1, WP_036463626.1

Subsystem: Methionine Metabolism